A KEGG organism pathway
Organism: Bactrocera dorsalis (oriental fruit fly) (Eukaryotes > Animals > Insects > Diptera)
Derived from the reference map by orthology, which does not show that the pathway is active here.

Reaction sequence 1 (genes listed for only part of it):
1. Heparan sulfate <=> (GlcA)2 (GlcN)1 (GlcNAc)1 (LIdoA)1 (S)4. Reaction R07811. No gene is listed for this step.
2. (GlcA)2 (GlcN)1 (GlcNAc)1 (LIdoA)1 (S)4 => (GlcA)2 (GlcN)1 (GlcNAc)1 (LIdoA)1 (S)3. G13034 + H2O <=> G13035 + Sulfate (R07812, EC 3.1.6.13). Catalysed by iduronate 2-sulfatase: Ids (105233690).
3. (GlcA)2 (GlcN)1 (GlcNAc)1 (LIdoA)1 (S)3 => (GlcA)2 (GlcN)1 (GlcNAc)1 (S)3. G13035 + H2O <=> G13036 + L-Iduronic acid (R07813, EC 3.2.1.76). Catalysed by L-iduronidase: 105229345.
4. (GlcA)2 (GlcN)1 (GlcNAc)1 (S)3 => (GlcA)2 (GlcN)1 (GlcNAc)1 (S)2. G13036 + H2O <=> G13037 + Sulfate (R07814, EC 3.10.1.1). Catalysed by N-sulfoglucosamine sulfohydrolase: Sgsh (105222132).
5. (GlcA)2 (GlcN)1 (GlcNAc)1 (S)2 => (GlcA)2 (GlcNAc)2 (S)2. Acetyl-CoA + G13037 <=> CoA + G13038 (R07815, EC 2.3.1.78). Catalysed by heparan-alpha-glucosaminide N-acetyltransferase: Hgsnat (105228814).
6. (GlcA)2 (GlcNAc)2 (S)2 => (GlcA)2 (GlcNAc)1 (S)2. G13038 + H2O <=> G13039 + N-Acetyl-D-glucosamine (R07816, EC 3.2.1.50). Catalysed by alpha-N-acetylglucosaminidase: Naglu (105225646).
7. (GlcA)2 (GlcNAc)1 (S)2 => (GlcA)2 (GlcNAc)1 (S)1. Reaction R07817. No gene is listed for this step.
8. (GlcA)2 (GlcNAc)1 (S)1 => (GlcA)1 (GlcNAc)1 (S)1. G13040 + H2O <=> G09660 + D-Glucuronate (R07818, EC 3.2.1.31). Catalysed by beta-glucuronidase: 105223262, 105223785.
9. (GlcA)1 (GlcNAc)1 (S)1 => (GlcA)1 (GlcNAc)1. G09660 + H2O <=> G02632 + Sulfate (R07819, EC 3.1.6.14). Catalysed by N-acetylglucosamine-6-sulfatase: 105230422.

Reaction sequence 2 (genes listed for only part of it):
1. Keratan sulfate => (Gal)2 (GlcNAc)2 (S)3. Reaction R07805. No gene is listed for this step.
2. (Gal)2 (GlcNAc)2 (S)3 => (Gal)2 (GlcNAc)2 (S)2. Reaction R07806. No gene is listed for this step.
3. (Gal)2 (GlcNAc)2 (S)2 => (Gal)1 (GlcNAc)2 (S)2. G01977 + H2O <=> G13073 + D-Galactose (R07807, EC 3.2.1.23). Catalysed by beta-galactosidase: 105223217, 105225659.
4. (Gal)1 (GlcNAc)2 (S)2 => (Gal)1 (GlcNAc)2 (S)1. G13073 + H2O <=> G13074 + Sulfate (R07808, EC 3.1.6.14). Catalysed by N-acetylglucosamine-6-sulfatase: 105230422.
5. (Gal)1 (GlcNAc)2 (S)1 => (Gal)1 (GlcNAc)1 (S)1. G13074 + H2O <=> G01391 + N-Acetyl-D-glucosamine (R07809, EC 3.2.1.52). Catalysed by hexosaminidase: Hexo1 (105224861), Hexo2 (105224918), 105227151, 105229216.
- Alternative to steps 4-5: (Gal)1 (GlcNAc)2 (S)2 => (Gal)1 (GlcNAc)1 (S)1. G13073 + H2O <=> G01391 + N-Acetyl-D-glucosamine 6-sulfate (R07810, EC 3.2.1.52). Catalysed by hexosaminidase: Hexo1, Hexo2, 105227151, 105229216.

Reaction sequence 3 (genes listed for only part of it):
1. Dermatan sulfate => (GalNAc)2 (GlcA)1 (LIdoA)1 (S)3. Reaction R07820. No gene is listed for this step.
2. (GalNAc)2 (GlcA)1 (LIdoA)1 (S)3 => (GalNAc)2 (GlcA)1 (LIdoA)1 (S)2. G13041 + H2O <=> G13042 + Sulfate (R07821, EC 3.1.6.13). Catalysed by iduronate 2-sulfatase: Ids.
3. (GalNAc)2 (GlcA)1 (LIdoA)1 (S)2 => (GalNAc)2 (GlcA)1 (S)2. G13042 + H2O <=> G12336 + L-Iduronic acid (R07822, EC 3.2.1.76). Catalysed by L-iduronidase: 105229345.
4. (GalNAc)2 (GlcA)1 (S)2 => (GalNAc)2 (GlcA)1 (S)1. G12336 + H2O <=> G13043 + Sulfate (R07823, EC 3.1.6.12). Catalysed by arylsulfatase B: 105226674, 105224017.
5. (GalNAc)2 (GlcA)1 (S)1 => DWA-2. Reaction R07824. No gene is listed for this step.

Further reactions:
- (GlcA)2 (GlcNAc)2 => (GlcA)1 (GlcNAc)2. G00526 + H2O <=> G00711 + D-Glucuronate (R10830, EC 3.2.1.31). Catalysed by beta-glucuronidase: 105223262, 105223785.

The pathway described above: Glycosaminoglycan degradation - Bactrocera dorsalis (oriental fruit fly)
KEGG pathway bdr00531
Class: Metabolism > Glycan biosynthesis and metabolism
